Organism: Pisum sativum
Source: MapMan bin assignment (PLAZA 5.0)

Genes assigned to this bin (4):
Psat4g097880, Psat4g099800, Psat4g099840, Psat4g100080

MapMan bin: Secondary metabolism > phenolics > flavonoid biosynthesis > dihydroflavonols > flavanone 3-hydroxylase
Identifier: 9.2.2.5.3
Parent bin: Secondary metabolism > phenolics > flavonoid biosynthesis > dihydroflavonols
